Thyroid hormone biosynthesis in Pardalotus punctatus

Class: Hormone biosynthesis. Proteins placed by automatic annotation (unreviewed entries).

Member: NAD(P)H oxidase (H2O2-forming) (EC 1.6.3.1). Genes: Duox2 (PARPUN_R08230, A0A7L3IJ19)
  NADPH + O2 + H(+) = H2O2 + NADP(+) [RHEA:11260]
  NADH + O2 + H(+) = H2O2 + NAD(+) [RHEA:11264]
